Nitrogen metabolism in Cuscuta australis

Class: Energy metabolism. Proteins placed by automatic annotation (unreviewed entries).

Member: glutamate synthase (NADH) (EC 1.4.1.14). Genes: DM860_017905 (A0A328DA58)
  2 L-glutamate + NAD(+) = L-glutamine + 2-oxoglutarate + NADH + H(+) [RHEA:13753]
Other members. Genes: DM860_005908 (A0A328DS76)
